One subsystem of AGORA2 Ewingella americana BRK18a, a genome-scale metabolic model of Ewingella americana BRK18a, version 2.01: 353 reactions (part 1 of 2).

reaction | equation | compartment | EC | gene rule | PMID
meso-2,6-Diaminoheptanedioate diffusion extracellular to periplasm | meso-2,6-Diaminoheptanedioate [extracellular space] <-> meso-2,6-Diaminoheptanedioate [periplasm] | several | - | - | -
meso-2,6-Diaminoheptanedioate transport via proton symport, reversible, periplasmatic | meso-2,6-Diaminoheptanedioate [periplasm] + proton [periplasm] <-> meso-2,6-Diaminoheptanedioate [cytosol] + proton [cytosol] | several | - | - | -
2-Dehydro-3-deoxy-D-gluconate diffusion extracellular to periplasm | 2-Dehydro-3-deoxy-D-gluconate [extracellular space] <-> 2-Dehydro-3-deoxy-D-gluconate [periplasm] | several | - | - | -
2-dehydro-3-deoxy-D-gluconate transport via proton symport, reversible, periplasmatic | 2-Dehydro-3-deoxy-D-gluconate [periplasm] + proton [periplasm] <-> 2-Dehydro-3-deoxy-D-gluconate [cytosol] + proton [cytosol] | several | - | - | -
acetaldehyde diffusion extracellular to periplasm | Acetaldehyde [extracellular space] <-> Acetaldehyde [periplasm] | several | - | - | -
Acetaldehyde Reversible Transport, periplasmatic | Acetaldehyde [periplasm] <-> Acetaldehyde [cytosol] | several | - | - | -
N-acetyl-D-glucosamine diffusion extracellular to periplasm | N-acetyl-D-glucosamine [extracellular space] <-> N-acetyl-D-glucosamine [periplasm] | several | - | - | -
N-Acetyl-D-glucosamine transport via PEP:Pyr PTS, periplasmatic | N-acetyl-D-glucosamine [periplasm] + Phosphoenolpyruvate [cytosol] -> N-acetyl-D-glucosamine 6-phosphate(2-) [cytosol] + Pyruvate [cytosol] | several | - | - | -
(R)-Acetoin diffusion extracellular to periplasm | (R)-Acetoin [extracellular space] <-> (R)-Acetoin [periplasm] | several | - | - | -
R acetoin diffusion, periplasmatic | (R)-Acetoin [periplasm] <-> (R)-Acetoin [cytosol] | several | - | - | -
acetate diffusion extracellular to periplasm | Acetate [extracellular space] <-> Acetate [periplasm] | several | - | - | -
acetate transporter, periplasmatic | Acetate [periplasm] <-> Acetate [cytosol] | several | - | - | -
Adenosine diffusion extracellular to periplasm | Adenosine [extracellular space] <-> Adenosine [periplasm] | several | - | - | -
Adenosine Transport Cnt3, periplasmatic | Adenosine [periplasm] + proton [periplasm] <-> Adenosine [cytosol] + proton [cytosol] | several | - | - | -
Adenosylcobalamin diffusion extracellular to periplasm | Adenosylcobalamin [extracellular space] <-> Adenosylcobalamin [periplasm] | several | - | - | -
Adenosylcobalamin transport via ABC system, periplasmatic | Adenosylcobalamin [periplasm] + ATP [cytosol] + Water [cytosol] -> Adenosylcobalamin [cytosol] + ADP [cytosol] + proton [cytosol] + hydrogenphosphate [cytosol] | several | - | - | -
2-Oxoglutarate diffusion extracellular to periplasm | 2-Oxoglutarate [extracellular space] <-> 2-Oxoglutarate [periplasm] | several | - | - | -
2-oxoglutarate reversible transport via symport, periplasmatic | 2-Oxoglutarate [periplasm] + proton [periplasm] <-> 2-Oxoglutarate [cytosol] + proton [cytosol] | several | - | - | -
L-alanyl-L-aspartate diffusion extracellular to periplasm | L-alanyl-L-aspartate [extracellular space] <-> L-alanyl-L-aspartate [periplasm] | several | - | - | -
L-alanyl-L-aspartate transport via ABC system, periplasmatic | L-alanyl-L-aspartate [periplasm] + ATP [cytosol] + Water [cytosol] -> ADP [cytosol] + L-alanyl-L-aspartate [cytosol] + proton [cytosol] + hydrogenphosphate [cytosol] | several | - | - | -
L-alanyl-L-glutamine diffusion extracellular to periplasm | L-alanyl-L-glutamine [extracellular space] <-> L-alanyl-L-glutamine [periplasm] | several | - | - | -
L-alanyl-L-glutamine transport via ABC system, periplasmatic | L-alanyl-L-glutamine [periplasm] + ATP [cytosol] + Water [cytosol] -> ADP [cytosol] + L-alanyl-L-glutamine [cytosol] + proton [cytosol] + hydrogenphosphate [cytosol] | several | - | - | -
L-alanyl-L-glutamate diffusion extracellular to periplasm | L-alanyl-L-glutamate [extracellular space] <-> L-alanyl-L-glutamate [periplasm] | several | - | - | -
L-alanyl-L-glutamate transport via ABC system, periplasmatic | L-alanyl-L-glutamate [periplasm] + ATP [cytosol] + Water [cytosol] -> ADP [cytosol] + L-alanyl-L-glutamate [cytosol] + proton [cytosol] + hydrogenphosphate [cytosol] | several | - | - | -
L-alanylglycine diffusion extracellular to periplasm | L-alanylglycine [extracellular space] <-> L-alanylglycine [periplasm] | several | - | - | -
L-alanylglycine transport via ABC system, periplasmatic | L-alanylglycine [periplasm] + ATP [cytosol] + Water [cytosol] -> ADP [cytosol] + L-alanylglycine [cytosol] + proton [cytosol] + hydrogenphosphate [cytosol] | several | - | - | -
L-alanyl-L-histidine diffusion extracellular to periplasm | L-alanyl-L-histidine [extracellular space] <-> L-alanyl-L-histidine [periplasm] | several | - | - | -
L-alanyl-L-histidine transport via ABC system, periplasmatic | L-alanyl-L-histidine [periplasm] + ATP [cytosol] + Water [cytosol] -> ADP [cytosol] + L-alanyl-L-histidine [cytosol] + proton [cytosol] + hydrogenphosphate [cytosol] | several | - | - | -
L-alanyl-L-leucine diffusion extracellular to periplasm | L-alanyl-L-leucine [extracellular space] <-> L-alanyl-L-leucine [periplasm] | several | - | - | -
L-alanyl-L-leucine transport via ABC system, periplasmatic | L-alanyl-L-leucine [periplasm] + ATP [cytosol] + Water [cytosol] -> ADP [cytosol] + L-alanyl-L-leucine [cytosol] + proton [cytosol] + hydrogenphosphate [cytosol] | several | - | - | -
L-alanyl-L-threonine diffusion extracellular to periplasm | L-alanyl-L-threonine [extracellular space] <-> L-alanyl-L-threonine [periplasm] | several | - | - | -
L-alanyl-L-threonine transport via ABC system, periplasmatic | L-alanyl-L-threonine [periplasm] + ATP [cytosol] + Water [cytosol] -> ADP [cytosol] + L-alanyl-L-threonine [cytosol] + proton [cytosol] + hydrogenphosphate [cytosol] | several | - | - | -
D-alanine diffusion extracellular to periplasm | D-alanine [extracellular space] <-> D-alanine [periplasm] | several | - | - | -
D-Alanine Transport via Proton Symport, periplasmatic | D-alanine [periplasm] + proton [periplasm] <-> D-alanine [cytosol] + proton [cytosol] | several | - | - | -
Allantoin diffusion extracellular to periplasm | Allantoin [extracellular space] <-> Allantoin [periplasm] | several | - | - | -
Allatoin transport in via proton symport, periplasmatic | Allantoin [periplasm] + proton [periplasm] <-> Allantoin [cytosol] + proton [cytosol] | several | - | - | -
L-arabinose diffusion extracellular to periplasm | L-arabinose [extracellular space] <-> L-arabinose [periplasm] | several | - | - | -
L-arabinose transport via ABC system, periplasmatic | L-arabinose [periplasm] + ATP [cytosol] + Water [cytosol] -> ADP [cytosol] + L-arabinose [cytosol] + proton [cytosol] + hydrogenphosphate [cytosol] | several | 3.6.3.17 | - | -
L-arabinose transport via proton symport, periplasmatic | L-arabinose [periplasm] + proton [periplasm] <-> L-arabinose [cytosol] + proton [cytosol] | several | - | - | -
Arbutin diffusion extracellular to periplasm | Arbutin [extracellular space] <-> Arbutin [periplasm] | several | - | - | -
arbutin transport via PEP:Pyr PTS, periplasmatic | Arbutin [periplasm] + Phosphoenolpyruvate [cytosol] -> Arbutin 6-phosphate [cytosol] + Pyruvate [cytosol] | several | - | - | -
L-arginine diffusion extracellular to periplasm | L-arginine [extracellular space] <-> L-arginine [periplasm] | several | - | - | -
L-arginine transport via ABC system, periplasmatic | L-arginine [periplasm] + ATP [cytosol] + Water [cytosol] -> ADP [cytosol] + L-arginine [cytosol] + proton [cytosol] + hydrogenphosphate [cytosol] | several | 3.6.3.21 | - | -
Y+Lat2 Utilized Transport, periplasmatic | L-arginine [periplasm] + Ornithine [cytosol] <-> L-arginine [cytosol] + Ornithine [periplasm] | several | - | - | -
ornithine transport via ABC system, periplasmatic | ATP [cytosol] + Water [cytosol] + Ornithine [periplasm] -> ADP [cytosol] + proton [cytosol] + Ornithine [cytosol] + hydrogenphosphate [cytosol] | several | 3.6.3.21 | - | -
Ornithine diffusion extracellular to periplasm | Ornithine [extracellular space] <-> Ornithine [periplasm] | several | - | - | -
arsenite diffusion extracellular to periplasm | arsenite [extracellular space] <-> arsenite [periplasm] | several | - | - | -
arsenite transport via diffusion, periplasmatic | arsenite [periplasm] <-> arsenite [cytosol] | several | - | - | -
arsenate diffusion extracellular to periplasm | arsenate [extracellular space] <-> arsenate [periplasm] | several | - | - | -
Arsenate transport via permease, periplasmatic | arsenate [periplasm] <-> arsenate [cytosol] | several | - | - | -
L-aspartate diffusion extracellular to periplasm | L-aspartate [extracellular space] <-> L-aspartate [periplasm] | several | - | - | -
L-aspartate transport via ABC system, periplasmatic | L-aspartate [periplasm] + ATP [cytosol] + Water [cytosol] -> ADP [cytosol] + L-aspartate [cytosol] + proton [cytosol] + hydrogenphosphate [cytosol] | several | 3.6.3.21 | - | -
Aspartate transport via proton symport (2 H), periplasmatic | L-aspartate [periplasm] + 2 proton [periplasm] <-> L-aspartate [cytosol] + 2 proton [cytosol] | several | - | - | -
L-asparate transport via proton symport (3 H), periplasmatic | L-aspartate [periplasm] + 3 proton [periplasm] -> L-aspartate [cytosol] + 3 proton [cytosol] | several | - | - | -
butanesulfonate diffusion extracellular to periplasm | butanesulfonate [extracellular space] <-> butanesulfonate [periplasm] | several | - | - | -
butanesulfonate transport via ABC system, periplasmatic | ATP [cytosol] + butanesulfonate [periplasm] + Water [cytosol] -> ADP [cytosol] + butanesulfonate [cytosol] + proton [cytosol] + hydrogenphosphate [cytosol] | several | - | - | -
calcium(2+) diffusion extracellular to periplasm | calcium(2+) [extracellular space] <-> calcium(2+) [periplasm] | several | 3.6.3.8 | - | -
Calcium transport via proton antiport, irreversible, periplasmatic | calcium(2+) [periplasm] + proton [cytosol] -> calcium(2+) [cytosol] + proton [periplasm] | several | - | - | -
Cob(I)alamin diffusion extracellular to periplasm | Cob(I)alamin [extracellular space] <-> Cob(I)alamin [periplasm] | several | - | - | -
Cob(1)alamin transport via ABC system, periplasmatic | ATP [cytosol] + Cob(I)alamin [periplasm] + Water [cytosol] -> ADP [cytosol] + Cob(I)alamin [cytosol] + proton [cytosol] + hydrogenphosphate [cytosol] | several | 3.6.3.33 | - | -
Cob(II)alamin diffusion extracellular to periplasm | Cob(II)alamin [extracellular space] <-> Cob(II)alamin [periplasm] | several | - | - | -
Cob(II)alamin transport via ABC system, periplasmatic | ATP [cytosol] + Cob(II)alamin [periplasm] + Water [cytosol] -> ADP [cytosol] + Cob(II)alamin [cytosol] + proton [cytosol] + hydrogenphosphate [cytosol] | several | - | - | -
cadmium transport out via ABC system, periplasmatic | ATP [cytosol] + Cadmium [cytosol] + Water [cytosol] -> ADP [cytosol] + Cadmium [periplasm] + proton [cytosol] + hydrogenphosphate [cytosol] | several | - | - | -
cadmium transport out via antiport, reversible, periplasmatic | Cadmium [cytosol] + proton [periplasm] + potassium [periplasm] <-> Cadmium [periplasm] + proton [cytosol] + potassium [cytosol] | several | - | - | -
Cadmium diffusion extracellular to periplasm | Cadmium [extracellular space] <-> Cadmium [periplasm] | several | - | - | -
potassium transport via uniport reversible (facilitated diffusion), periplasmatic | potassium [periplasm] <-> potassium [cytosol] | several | - | - | -
potassium proton antiporter irreversible, periplasmatic | proton [periplasm] + potassium [cytosol] -> proton [cytosol] + potassium [periplasm] | several | - | - | -
potassium diffusion extracellular to periplasm | potassium [extracellular space] <-> potassium [periplasm] | several | - | - | -
ZN2t4, periplasmatic | proton [periplasm] + potassium [periplasm] + Zinc [cytosol] <-> proton [cytosol] + potassium [cytosol] + Zinc [periplasm] | several | - | - | -
Zinc diffusion extracellular to periplasm | Zinc [extracellular space] <-> Zinc [periplasm] | several | - | - | -
zinc transport via ABC system, periplasmatic | ATP [cytosol] + Water [cytosol] + Zinc [periplasm] -> ADP [cytosol] + proton [cytosol] + hydrogenphosphate [cytosol] + Zinc [cytosol] | several | 3.6.3.5 | - | -
cellobiose diffusion extracellular to periplasm | cellobiose [extracellular space] <-> cellobiose [periplasm] | several | - | - | -
cellobiose transport via PEPPyr PTS, periplasmatic | cellobiose [periplasm] + Phosphoenolpyruvate [cytosol] -> 6-Phospho-beta-D-glucosyl-(1,4)-D-glucose [cytosol] + Pyruvate [cytosol] | several | - | - | -
L-cysteinylglycine diffusion extracellular to periplasm | L-cysteinylglycine [extracellular space] <-> L-cysteinylglycine [periplasm] | several | - | - | -
L-cysteinylglycine transport via ABC system, periplasmatic | ATP [cytosol] + L-cysteinylglycine [periplasm] + Water [cytosol] -> ADP [cytosol] + L-cysteinylglycine [cytosol] + proton [cytosol] + hydrogenphosphate [cytosol] | several | - | - | -
Choline diffusion extracellular to periplasm | Choline [extracellular space] <-> Choline [periplasm] | several | - | - | -
choline transport via proton symport, reversible, periplasmatic | Choline [periplasm] + proton [periplasm] <-> Choline [cytosol] + proton [cytosol] | several | - | - | -
Citrate diffusion extracellular to periplasm | Citrate [extracellular space] <-> Citrate [periplasm] | several | - | - | -
Citrate transport via succinate antiport, periplasmatic | Citrate [periplasm] + Succinate [cytosol] <-> Citrate [cytosol] + Succinate [periplasm] | several | - | - | -
succinate transport via proton symport (2 H), periplasmatic | 2 proton [periplasm] + Succinate [periplasm] -> 2 proton [cytosol] + Succinate [cytosol] | several | - | - | -
succinate transport via proton symport, periplasmatic | proton [periplasm] + Succinate [periplasm] <-> proton [cytosol] + Succinate [cytosol] | several | - | - | -
Succintate transport via proton symport (3 H), periplasmatic | 3 proton [periplasm] + Succinate [periplasm] -> 3 proton [cytosol] + Succinate [cytosol] | several | - | - | -
Succinate diffusion extracellular to periplasm | Succinate [extracellular space] <-> Succinate [periplasm] | several | - | - | -
iron (III) dicitrate transport via ABC system, periplasmatic | ATP [cytosol] + 2 Citrate [periplasm] + Fe3+ [periplasm] + Water [cytosol] -> ADP [cytosol] + 2 Citrate [cytosol] + Fe3+ [cytosol] + proton [cytosol] + hydrogenphosphate [cytosol] | several | - | - | -
Chloride diffusion extracellular to periplasm | Chloride [extracellular space] <-> Chloride [periplasm] | several | - | - | -
Major Facilitator(MFS) TCDB:2.A.1.14.6, periplasmatic | Chloride [periplasm] <-> Chloride [cytosol] | several | - | - | -
carbon dioxide diffusion extracellular to periplasm | Carbon dioxide [extracellular space] <-> Carbon dioxide [periplasm] | several | - | - | -
CO2 Transporter via Diffusion, periplasmatic | Carbon dioxide [periplasm] <-> Carbon dioxide [cytosol] | several | - | - | -
Co2+ diffusion extracellular to periplasm | Co2+ [extracellular space] <-> Co2+ [periplasm] | several | - | - | -
cobalt transport in/out via permease (no H+), periplasmatic | Co2+ [cytosol] <-> Co2+ [periplasm] | several | - | - | -
cytosine diffusion extracellular to periplasm | cytosine [extracellular space] <-> cytosine [periplasm] | several | - | - | -
cytosine transport in via proton symport, periplasmatic | cytosine [periplasm] + proton [periplasm] -> cytosine [cytosol] + proton [cytosol] | several | - | - | -
Cu2+ diffusion extracellular to periplasm | Cu2+ [extracellular space] <-> Cu2+ [periplasm] | several | - | - | -
Copper transport via ABC system, periplasmatic | ATP [cytosol] + Cu2+ [periplasm] + Water [cytosol] -> ADP [cytosol] + Cu2+ [cytosol] + proton [cytosol] + hydrogenphosphate [cytosol] | several | - | - | -
Copper export via ATPase, periplasmatic | ATP [cytosol] + Cu2+ [cytosol] + Water [cytosol] -> ADP [cytosol] + Cu2+ [periplasm] + proton [cytosol] + hydrogenphosphate [cytosol] | several | - | - | -
Cytidine diffusion extracellular to periplasm | Cytidine [extracellular space] <-> Cytidine [periplasm] | several | - | - | -
Cytidine Transport in via Proton Symport, Reversible, periplasmatic | Cytidine [periplasm] + proton [periplasm] <-> Cytidine [cytosol] + proton [cytosol] | several | - | - | -
2-deoxyadenosine diffusion extracellular to periplasm | 2-deoxyadenosine [extracellular space] <-> 2-deoxyadenosine [periplasm] | several | - | - | -
deoxyadenosine transport in via proton symport reversible, periplasmatic | 2-deoxyadenosine [periplasm] + proton [periplasm] <-> 2-deoxyadenosine [cytosol] + proton [cytosol] | several | - | - | -
Deoxycytidine diffusion extracellular to periplasm | Deoxycytidine [extracellular space] <-> Deoxycytidine [periplasm] | several | - | - | -
deoxycytidine transport in via proton symport reversible, periplasmatic | Deoxycytidine [periplasm] + proton [periplasm] <-> Deoxycytidine [cytosol] + proton [cytosol] | several | - | - | -
laurate diffusion extracellular to periplasm | laurate [extracellular space] <-> laurate [periplasm] | several | - | - | -
Fatty acid (dodecanoate) transport via facilitated irreversible diffusion, periplasmatic | laurate [periplasm] <-> laurate [cytosol] | several | - | - | -
Deoxyguanosine diffusion extracellular to periplasm | Deoxyguanosine [extracellular space] <-> Deoxyguanosine [periplasm] | several | - | - | -
deoxyguanosine transport in via proton symport, periplasmatic | Deoxyguanosine [periplasm] + proton [periplasm] -> Deoxyguanosine [cytosol] + proton [cytosol] | several | - | - | -
Deoxyinosine diffusion extracellular to periplasm | Deoxyinosine [extracellular space] <-> Deoxyinosine [periplasm] | several | - | - | -
deoxyinosine transport in via proton symport, periplasmatic | Deoxyinosine [periplasm] + proton [periplasm] -> Deoxyinosine [cytosol] + proton [cytosol] | several | - | - | -
2-deoxy-D-ribose diffusion extracellular to periplasm | 2-deoxy-D-ribose [extracellular space] <-> 2-deoxy-D-ribose [periplasm] | several | - | - | -
Deoxyribose transport via ABC system, periplasmatic | ATP [cytosol] + 2-deoxy-D-ribose [periplasm] + Water [cytosol] -> ADP [cytosol] + 2-deoxy-D-ribose [cytosol] + proton [cytosol] + hydrogenphosphate [cytosol] | several | - | - | -
Deoxyuridine diffusion extracellular to periplasm | Deoxyuridine [extracellular space] <-> Deoxyuridine [periplasm] | several | - | - | -
deoxyuridine transport in via proton symport, periplasmatic | Deoxyuridine [periplasm] + proton [periplasm] -> Deoxyuridine [cytosol] + proton [cytosol] | several | - | - | -
etha[c] diffusion extracellular to periplasm | Ethanolamine [extracellular space] <-> Ethanolamine [periplasm] | several | - | - | -
Ethanolamine transport in via proton symport, periplasmatic | Ethanolamine [periplasm] + proton [periplasm] -> Ethanolamine [cytosol] + proton [cytosol] | several | - | - | -
ethanesulfonate diffusion extracellular to periplasm | ethanesulfonate [extracellular space] <-> ethanesulfonate [periplasm] | several | - | - | -
ethanesulfonate transport via ABC system, periplasmatic | ATP [cytosol] + ethanesulfonate [periplasm] + Water [cytosol] -> ADP [cytosol] + ethanesulfonate [cytosol] + proton [cytosol] + hydrogenphosphate [cytosol] | several | - | - | -
ethanol diffusion extracellular to periplasm | Ethanol [extracellular space] <-> Ethanol [periplasm] | several | - | - | -
ethanol reversible transport via proton symport, periplasmatic | Ethanol [periplasm] + proton [periplasm] <-> Ethanol [cytosol] + proton [cytosol] | several | - | - | -
Fe2+ diffusion extracellular to periplasm | Fe2+ [extracellular space] <-> Fe2+ [periplasm] | several | - | - | -
iron (II) transport via ABC system, periplasmatic | ATP [cytosol] + Fe2+ [periplasm] + Water [cytosol] -> ADP [cytosol] + Fe2+ [cytosol] + proton [cytosol] + hydrogenphosphate [cytosol] | several | - | - | -
Fe3+ diffusion extracellular to periplasm | Fe3+ [extracellular space] <-> Fe3+ [periplasm] | several | - | - | -
iron (III) transport via ABC system, periplasmatic | ATP [cytosol] + Fe3+ [periplasm] + Water [cytosol] -> ADP [cytosol] + Fe3+ [cytosol] + proton [cytosol] + hydrogenphosphate [cytosol] | several | 3.6.3.30 | - | -
iron III transport, periplasmatic | Fe3+ [periplasm] -> Fe3+ [cytosol] | several | - | - | -
Ferrichrome diffusion extracellular to periplasm | Ferrichrome [extracellular space] <-> Ferrichrome [periplasm] | several | - | - | -
Ferrichrome transport via ABC module, periplasmatic | ATP [cytosol] + Ferrichrome [periplasm] + Water [cytosol] -> ADP [cytosol] + Ferrichrome [cytosol] + proton [cytosol] + hydrogenphosphate [cytosol] | several | 3.6.3.34 | - | -
Formate diffusion extracellular to periplasm | Formate [extracellular space] <-> Formate [periplasm] | several | - | - | -
formate transport in via proton symport, periplasmatic | Formate [periplasm] + proton [periplasm] <-> Formate [cytosol] + proton [cytosol] | several | - | - | -
D-Fructose diffusion extracellular to periplasm | D-Fructose [extracellular space] <-> D-Fructose [periplasm] | several | - | - | -
D-fructose transport via PEP:Pyr PTS, periplasmatic | D-Fructose [periplasm] + Phosphoenolpyruvate [cytosol] -> D-Fructose 1-phosphate [cytosol] + Pyruvate [cytosol] | several | - | - | -
Fumarate diffusion extracellular to periplasm | Fumarate [extracellular space] <-> Fumarate [periplasm] | several | - | - | -
Fumarate transport via proton symport (2 H), periplasmatic | Fumarate [periplasm] + 2 proton [periplasm] -> Fumarate [cytosol] + 2 proton [cytosol] | several | - | - | -
Fumarate transport via diffusion, periplasmatic | Fumarate [cytosol] <-> Fumarate [periplasm] | several | - | - | -
D-Galactonate diffusion extracellular to periplasm | D-Galactonate [extracellular space] <-> D-Galactonate [periplasm] | several | - | - | -
D-galactonate transport via proton symport, reversible, periplasmatic | D-Galactonate [periplasm] + proton [periplasm] <-> D-Galactonate [cytosol] + proton [cytosol] | several | - | - | -
D-Galactarate diffusion extracellular to periplasm | D-Galactarate [extracellular space] <-> D-Galactarate [periplasm] | several | - | - | -
galactarate transport in via proton symport, periplasmatic | D-Galactarate [periplasm] + proton [periplasm] <-> D-Galactarate [cytosol] + proton [cytosol] | several | - | - | -
galactitol diffusion extracellular to periplasm | galactitol [extracellular space] <-> galactitol [periplasm] | several | - | - | -
Galactitol transport via PEP:Pyr PTS, periplasmatic | galactitol [periplasm] + Phosphoenolpyruvate [cytosol] -> Galactitol 1-phosphate [cytosol] + Pyruvate [cytosol] | several | - | - | -
galacturonate transport in via proton symport, periplasmatic | D-Galacturonate [cytosol] + proton [cytosol] <-> D-Galacturonate [periplasm] + proton [periplasm] | several | - | - | -
D-Galacturonate diffusion extracellular to periplasm | D-Galacturonate [extracellular space] <-> D-Galacturonate [periplasm] | several | - | - | -
D-Galactose diffusion extracellular to periplasm | D-Galactose [extracellular space] <-> D-Galactose [periplasm] | several | - | - | -
D-galactose transport via ABC system, periplasmatic | ATP [cytosol] + D-Galactose [periplasm] + Water [cytosol] -> ADP [cytosol] + D-Galactose [cytosol] + proton [cytosol] + hydrogenphosphate [cytosol] | several | 3.6.3.17 | - | -
D-Galactose Transport via Proton Symport, periplasmatic | D-Galactose [periplasm] + 2 proton [periplasm] <-> D-Galactose [cytosol] + 2 proton [cytosol] | several | - | - | -
D-Glucosamine diffusion extracellular to periplasm | D-Glucosamine [extracellular space] <-> D-Glucosamine [periplasm] | several | - | - | -
D-glucosamine transport via PEP:Pyr PTS, periplasmatic | D-Glucosamine [periplasm] + Phosphoenolpyruvate [cytosol] -> D-Glucosamine 6-phosphate [cytosol] + Pyruvate [cytosol] | several | - | - | -
glycolaldehyde diffusion extracellular to periplasm | glycolaldehyde [extracellular space] <-> glycolaldehyde [periplasm] | several | - | - | -
Glycoaldehydye reversible transport, periplasmatic | glycolaldehyde [periplasm] <-> glycolaldehyde [cytosol] | several | - | - | -
D-gluconate diffusion extracellular to periplasm | D-gluconate [extracellular space] <-> D-gluconate [periplasm] | several | - | - | -
D-gluconate transport via proton symport, reversible, periplasmatic | D-gluconate [periplasm] + proton [periplasm] <-> D-gluconate [cytosol] + proton [cytosol] | several | - | - | -
D-glucarate(2-) diffusion extracellular to periplasm | D-glucarate(2-) [extracellular space] <-> D-glucarate(2-) [periplasm] | several | - | - | -
glucarate transport in via proton symport, periplasmatic | D-glucarate(2-) [periplasm] + proton [periplasm] <-> D-glucarate(2-) [cytosol] + proton [cytosol] | several | - | - | -
D-glucuronate diffusion extracellular to periplasm | D-glucuronate [extracellular space] <-> D-glucuronate [periplasm] | several | - | - | -
glucuronate transport in via proton symport, periplasmatic | D-glucuronate [periplasm] + proton [periplasm] <-> D-glucuronate [cytosol] + proton [cytosol] | several | - | - | -
D-glucose diffusion extracellular to periplasm | D-glucose [extracellular space] <-> D-glucose [periplasm] | several | - | - | -
D-glucose transport via ABC system, periplasmatic | ATP [cytosol] + D-glucose [periplasm] + Water [cytosol] -> ADP [cytosol] + D-glucose [cytosol] + proton [cytosol] + hydrogenphosphate [cytosol] | several | 3.6.3.17 | - | -
D-glucose transport via PEP:Pyr PTS, periplasmatic | D-glucose [periplasm] + Phosphoenolpyruvate [cytosol] -> D-Glucose 6-phosphate [cytosol] + Pyruvate [cytosol] | several | - | - | -
L-glutamine diffusion extracellular to periplasm | L-glutamine [extracellular space] <-> L-glutamine [periplasm] | several | - | - | -
L-glutamine transport via ABC system, periplasmatic | ATP [cytosol] + L-glutamine [periplasm] + Water [cytosol] -> ADP [cytosol] + L-glutamine [cytosol] + proton [cytosol] + hydrogenphosphate [cytosol] | several | 3.6.3.21 | - | -
L-glutamate diffusion extracellular to periplasm | L-glutamate [extracellular space] <-> L-glutamate [periplasm] | several | - | - | -
L-glutamate transport via ABC system, periplasmatic | ATP [cytosol] + L-glutamate [periplasm] + Water [cytosol] -> ADP [cytosol] + L-glutamate [cytosol] + proton [cytosol] + hydrogenphosphate [cytosol] | several | 3.6.3.21 | - | -
Na+/glutamate symport (reversible), periplasmatic | L-glutamate [periplasm] + Sodium [periplasm] <-> L-glutamate [cytosol] + Sodium [cytosol] | several | - | - | -
Glycyl-L-asparagine diffusion extracellular to periplasm | Glycyl-L-asparagine [extracellular space] <-> Glycyl-L-asparagine [periplasm] | several | - | - | -
Glycyl-L-asparagine transport via ABC system, periplasmatic | ATP [cytosol] + Glycyl-L-asparagine [periplasm] + Water [cytosol] -> ADP [cytosol] + Glycyl-L-asparagine [cytosol] + proton [cytosol] + hydrogenphosphate [cytosol] | several | - | - | -
Glycyl-L-aspartate diffusion extracellular to periplasm | Glycyl-L-aspartate [extracellular space] <-> Glycyl-L-aspartate [periplasm] | several | - | - | -
Glycyl-L-aspartate transport via ABC system, periplasmatic | ATP [cytosol] + Glycyl-L-aspartate [periplasm] + Water [cytosol] -> ADP [cytosol] + Glycyl-L-aspartate [cytosol] + proton [cytosol] + hydrogenphosphate [cytosol] | several | - | - | -
glycine betaine diffusion extracellular to periplasm | glycine betaine [extracellular space] <-> glycine betaine [periplasm] | several | - | - | -
Glycine betaine transport via ABC system, periplasmatic | ATP [cytosol] + glycine betaine [periplasm] + Water [cytosol] -> ADP [cytosol] + glycine betaine [cytosol] + proton [cytosol] + hydrogenphosphate [cytosol] | several | - | - | -
Glycerol 3-phosphate diffusion extracellular to periplasm | Glycerol 3-phosphate [extracellular space] <-> Glycerol 3-phosphate [periplasm] | several | - | - | -
sn-Glycerol 3-phosphate transport via ABC system, periplasmatic | ATP [cytosol] + Glycerol 3-phosphate [periplasm] + Water [cytosol] -> ADP [cytosol] + Glycerol 3-phosphate [cytosol] + proton [cytosol] + hydrogenphosphate [cytosol] | several | 3.6.3.20 | - | -
glycerol-3-phosphate transport in via proton symport irreversible, periplasmatic | Glycerol 3-phosphate [periplasm] + proton [periplasm] -> Glycerol 3-phosphate [cytosol] + proton [cytosol] | several | - | - | -
Gly-Cys diffusion extracellular to periplasm | Gly-Cys [extracellular space] <-> Gly-Cys [periplasm] | several | - | - | -
Gly-Cys ABC transporter, periplasmatic | ATP [cytosol] + Gly-Cys [periplasm] + Water [cytosol] -> ADP [cytosol] + Gly-Cys [cytosol] + proton [cytosol] + hydrogenphosphate [cytosol] | several | - | - | -
Glycerol diffusion extracellular to periplasm | Glycerol [extracellular space] <-> Glycerol [periplasm] | several | - | - | -
Glycerol Transport via Channel, periplasmatic | Glycerol [cytosol] <-> Glycerol [periplasm] | several | - | - | -
Glycyl-L-glutamine diffusion extracellular to periplasm | Glycyl-L-glutamine [extracellular space] <-> Glycyl-L-glutamine [periplasm] | several | - | - | -
Glycyl-L-glutamine transport via ABC system, periplasmatic | ATP [cytosol] + Glycyl-L-glutamine [periplasm] + Water [cytosol] -> ADP [cytosol] + Glycyl-L-glutamine [cytosol] + proton [cytosol] + hydrogenphosphate [cytosol] | several | - | - | -
Glycyl-L-glutamate diffusion extracellular to periplasm | Glycyl-L-glutamate [extracellular space] <-> Glycyl-L-glutamate [periplasm] | several | - | - | -
Glycyl-L-glutamate transport via ABC system, periplasmatic | ATP [cytosol] + Glycyl-L-glutamate [periplasm] + Water [cytosol] -> ADP [cytosol] + Glycyl-L-glutamate [cytosol] + proton [cytosol] + hydrogenphosphate [cytosol] | several | - | - | -

Subsystem: Transport, periplasmatic